MapMan bin: Protein homeostasis > ubiquitin-proteasome system > ubiquitin-fold protein deconjugation > ubiquitin deconjugation > UBP deubiquitinase activities
Species: Oropetium thomaeum
Database: MapMan bin assignment (PLAZA 5.0)
Identifier: 19.2.3.1.1
Parent bin: Protein homeostasis > ubiquitin-proteasome system > ubiquitin-fold protein deconjugation > ubiquitin deconjugation
Child terms with annotated genes: Protein homeostasis > ubiquitin-proteasome system > ubiquitin-fold protein deconjugation > ubiquitin deconjugation > UBP deubiquitinase activities > deubiquitinase (UBP1-2) (2); Protein homeostasis > ubiquitin-proteasome system > ubiquitin-fold protein deconjugation > ubiquitin deconjugation > UBP deubiquitinase activities > deubiquitinase (UBP26) (1); Protein homeostasis > ubiquitin-proteasome system > ubiquitin-fold protein deconjugation > ubiquitin deconjugation > UBP deubiquitinase activities > deubiquitinase (UBP27) (1); Protein homeostasis > ubiquitin-proteasome system > ubiquitin-fold protein deconjugation > ubiquitin deconjugation > UBP deubiquitinase activities > deubiquitinase (UBP3-4) (3); Protein homeostasis > ubiquitin-proteasome system > ubiquitin-fold protein deconjugation > ubiquitin deconjugation > UBP deubiquitinase activities > deubiquitinase (UBP5/8-11) (3); Protein homeostasis > ubiquitin-proteasome system > ubiquitin-fold protein deconjugation > ubiquitin deconjugation > UBP deubiquitinase activities > deubiquitinase (UBP6-7) (1); Protein homeostasis > ubiquitin-proteasome system > ubiquitin-fold protein deconjugation > ubiquitin deconjugation > UBP deubiquitinase activities > deubiquitinase (UBP12-13) (3); Protein homeostasis > ubiquitin-proteasome system > ubiquitin-fold protein deconjugation > ubiquitin deconjugation > UBP deubiquitinase activities > deubiquitinase (UBP15-21) (3); Protein homeostasis > ubiquitin-proteasome system > ubiquitin-fold protein deconjugation > ubiquitin deconjugation > UBP deubiquitinase activities > deubiquitinase (UBP22) (1); Protein homeostasis > ubiquitin-proteasome system > ubiquitin-fold protein deconjugation > ubiquitin deconjugation > UBP deubiquitinase activities > deubiquitinase (UBP23) (2); Protein homeostasis > ubiquitin-proteasome system > ubiquitin-fold protein deconjugation > ubiquitin deconjugation > UBP deubiquitinase activities > deubiquitinase (UBP24) (2)

Protein homeostasis > ubiquitin-proteasome system > ubiquitin-fold protein deconjugation > ubiquitin deconjugation > UBP deubiquitinase activities > deubiquitinase (UBP1-2) (2):
Ot_Chr2_g24253, Ot_Chr9_g14717

Protein homeostasis > ubiquitin-proteasome system > ubiquitin-fold protein deconjugation > ubiquitin deconjugation > UBP deubiquitinase activities > deubiquitinase (UBP26) (1):
Ot_Chr6_g12130

Protein homeostasis > ubiquitin-proteasome system > ubiquitin-fold protein deconjugation > ubiquitin deconjugation > UBP deubiquitinase activities > deubiquitinase (UBP27) (1):
Ot_Chr6_g08609

Protein homeostasis > ubiquitin-proteasome system > ubiquitin-fold protein deconjugation > ubiquitin deconjugation > UBP deubiquitinase activities > deubiquitinase (UBP3-4) (3):
Ot_Chr4_g00336, Ot_Chr1_g02532, Ot_Chr6_g20733

Protein homeostasis > ubiquitin-proteasome system > ubiquitin-fold protein deconjugation > ubiquitin deconjugation > UBP deubiquitinase activities > deubiquitinase (UBP5/8-11) (3):
Ot_Chr10_g18282, Ot_Chr7_g09490, Ot_Chr1_g24665

Protein homeostasis > ubiquitin-proteasome system > ubiquitin-fold protein deconjugation > ubiquitin deconjugation > UBP deubiquitinase activities > deubiquitinase (UBP6-7) (1):
Ot_Chr3_g23890

Protein homeostasis > ubiquitin-proteasome system > ubiquitin-fold protein deconjugation > ubiquitin deconjugation > UBP deubiquitinase activities > deubiquitinase (UBP12-13) (3):
Ot_Chr10_gn30218, Ot_Chr3_g12659, Ot_Chr7_g09517

Protein homeostasis > ubiquitin-proteasome system > ubiquitin-fold protein deconjugation > ubiquitin deconjugation > UBP deubiquitinase activities > deubiquitinase (UBP15-21) (3):
Ot_Chr1_g19021, Ot_Chr2_g15720, Ot_Chr9_g20380

Protein homeostasis > ubiquitin-proteasome system > ubiquitin-fold protein deconjugation > ubiquitin deconjugation > UBP deubiquitinase activities > deubiquitinase (UBP22) (1):
Ot_Chr6_g01871

Protein homeostasis > ubiquitin-proteasome system > ubiquitin-fold protein deconjugation > ubiquitin deconjugation > UBP deubiquitinase activities > deubiquitinase (UBP23) (2):
Ot_Chr1_g04494, Ot_Chr2_g17304

Protein homeostasis > ubiquitin-proteasome system > ubiquitin-fold protein deconjugation > ubiquitin deconjugation > UBP deubiquitinase activities > deubiquitinase (UBP24) (2):
Ot_Chr7_g10302, Ot_Chr1_gn30753
